Bacterial secretion system - Serpentinimonas raichei
KEGG pathway cbaa03070
Organism: Serpentinimonas raichei (Prokaryotes > Bacteria > Betaproteobacteria > Serpentinimonas)
Derived from the reference map by orthology, which does not show that the pathway is active here.
Class: Environmental Information Processing > Membrane transport

[Genes]
SRAA_0443: outer membrane protein [K12340]
SRAA_0387: type II secretory pathway, component PulD [K02453]
SRAA_0396: predicted amidophosphoribosyltransferase [K02452]
SRAA_0397: type II secretory pathway, component PulF [K02455]
gspG (SRAA_0395): type II secretory pathway, pseudopilin PulG [K02456]
SRAA_0394: type II secretory pathway, pseudopilin PulG [K02457]
SRAA_0393: type II secretory pathway, pseudopilin PulG [K02458]
SRAA_0392: type II secretory pathway, component PulJ [K02459]
SRAA_0391: type II secretory pathway, component PulK [K02460]
SRAA_0390: hypothetical protein [K02461]
SRAA_0389: asp-tRNAAsn/Glu-tRNAGln amidotransferase A subunit and related amidase [K02462]
SRAA_0386: type II secretory pathway, ATPase PulE/Tfp pilus assembly pathway, ATPase PilB [K02454; EC 7.4.2.8]
SRAA_0171: preprotein translocase subunit SecD [K03072]
secF (SRAA_0172): preprotein translocase subunit SecF [K03074]
secE (SRAA_2028): preprotein translocase subunit SecE [K03073]
secG (SRAA_0743): preprotein translocase subunit SecG [K03075]
secY (SRAA_0040): preprotein translocase subunit SecY [K03076]
SRAA_0170: preprotein translocase subunit YajC [K03210]
SRAA_2372: preprotein translocase subunit YidC [K03217]
secA (SRAA_0116): preprotein translocase subunit SecA [K03070; EC 7.4.2.8]
ftsY (SRAA_1123): signal recognition particle GTPase [K03110]
secB (SRAA_0842): preprotein translocase subunit SecB [K03071]
SRAA_1558: signal recognition particle GTPase [K03106; EC 3.6.5.4]
tatA (SRAA_1630): Sec-independent protein secretion pathway components [K03116]
SRAA_1629: Sec-independent protein secretion pathway components [K03117]
SRAA_1628: Sec-independent protein secretion pathway component TatC [K03118]
